L-homocysteine biosynthesis in Asarcornis scutulata

Class: Amino-acid biosynthesis. Proteins placed by automatic annotation (unreviewed entries).

Sub-pathway: L-homocysteine from S-adenosyl-L-homocysteine
Step 1 of 1: adenosylhomocysteinase (EC 3.13.2.1). Genes: Ahcyl2 (ASASCU_R05616, A0A7K7KXH6), Ahcya (ASASCU_R02352, A0A7K7L0B0), Ahcyl1 (ASASCU_R02773, A0A7K7LKA5)
  S-adenosyl-L-homocysteine + H2O = L-homocysteine + adenosine [RHEA:21708]
